Organism: Amylolactobacillus amylotrophicus DSM 20534. Proteins placed by automatic annotation (unreviewed entries).

Sub-pathway: UDP-N-acetyl-alpha-D-glucosamine from N-acetyl-alpha-D-glucosamine 1-phosphate
Step 1 of 1: UDP-N-acetylglucosamine diphosphorylase (EC 2.7.7.23); glucosamine-1-phosphate N-acetyltransferase (EC 2.3.1.157). Genes: glmU (FC62_GL000797, A0A0R1GUK8)
  N-acetyl-alpha-D-glucosamine 1-phosphate + UTP + H(+) = UDP-N-acetyl-alpha-D-glucosamine + diphosphate [RHEA:13509]
  alpha-D-glucosamine 1-phosphate + acetyl-CoA = N-acetyl-alpha-D-glucosamine 1-phosphate + CoA + H(+) [RHEA:13725]

Pathway: UDP-N-acetyl-alpha-D-glucosamine biosynthesis (nucleotide-sugar biosynthesis) in Amylolactobacillus amylotrophicus DSM 20534.
